One subsystem of Psychrobacter_glaciei_S2_bc02_testmultiplegenomes (TheMEMOLab/SalmonMicrobialGenomeAtlas_SMGA), a genome-scale metabolic model of Psychrobacter glaciei: 3 reactions and 4 genes.
The model file names no subsystems; reactions are grouped by the subsystem or pathway that their identifiers have in BiGG, VMH, KEGG or MetaCyc, so a group may be only a fragment of its pathway.

- Hydroxymethylglutaryl CoA ⇌ Acetyl-CoA + Acetoacetate in the cytosol. S 3 hydroxy 3 methylglutaryl CoA acetoacetate lyase acetyl CoA forming (EC 4.1.3.4), encoded by Psychrobacter_glaciei_S2_bc02__testmultiplegenomes.RAST.CDS.2484.
- Succinyl-CoA + Acetoacetate ⇌ Acetoacetyl-CoA + Succinate in the cytosol. succinyl CoA acetoacetate CoA transferase (EC 2.8.3.5), encoded by Psychrobacter_glaciei_S2_bc02__testmultiplegenomes.RAST.CDS.1004 or Psychrobacter_glaciei_S2_bc02__testmultiplegenomes.RAST.CDS.1005.
- Nicotinamide adenine dinucleotide + (R)-3-Hydroxybutanoate ⇌ H+ + Nicotinamide adenine dinucleotide - reduced + Acetoacetate in the cytosol. 3 Hydroxybutanoate NAD plus oxidoreductase (EC 1.1.1.30), encoded by Psychrobacter_glaciei_S2_bc02__testmultiplegenomes.RAST.CDS.1003.

Genes: Psychrobacter_glaciei_S2_bc02__testmultiplegenomes.RAST.CDS.1004, Psychrobacter_glaciei_S2_bc02__testmultiplegenomes.RAST.CDS.1005, Psychrobacter_glaciei_S2_bc02__testmultiplegenomes.RAST.CDS.2484, Psychrobacter_glaciei_S2_bc02__testmultiplegenomes.RAST.CDS.1003

Subsystem: Synthesis and degradation of ketone bodies